Lipid metabolism > lipid droplet-associated activities > peroxygenase (CALEOSIN/CLO/PXG)
Brassica rapa, MapMan bin assignment (PLAZA 5.0)

Identifier: 5.9.3
Parent bin: Lipid metabolism > lipid droplet-associated activities

Genes assigned to this bin (9):
BraA07t31272Z BraA05t20159Z BraA07t29149Z BraA02t08806Z BraA10t43345Z BraA01t01754Z BraA02t06732Z BraA04t18071Z BraA03t11130Z
